Organism: Hordeum vulgare
Source: MapMan bin assignment (PLAZA 5.0)

Kinase (1):
Horvu_MOREX_2H01G180300

MapMan bin: Cellular respiration > pyruvate oxidation > mitochondrial pyruvate dehydrogenase complex > regulation
Identifier: 2.2.1.4
Parent bin: Cellular respiration > pyruvate oxidation > mitochondrial pyruvate dehydrogenase complex
Child terms with annotated genes: Cellular respiration > pyruvate oxidation > mitochondrial pyruvate dehydrogenase complex > regulation > pyruvate dehydrogenase kinase (1)
